Organism: Comamonas aquatica DA1877. Proteins placed by automatic annotation (unreviewed entries).

Sub-pathway: thiamine phosphate from 4-amino-2-methyl-5-diphosphomethylpyrimidine and 4-methyl-5-(2-phosphoethyl)-thiazole
Step 1 of 1: thiamine phosphate synthase (EC 2.5.1.3). Genes: AX13_03795 (A0A014MN84)
  2-[(2R,5Z)-2-carboxy-4-methylthiazol-5(2H)-ylidene]ethyl phosphate + 4-amino-2-methyl-5-(diphosphooxymethyl)pyrimidine + 2 H(+) = thiamine phosphate + CO2 + diphosphate [RHEA:47844]
  2-(2-carboxy-4-methylthiazol-5-yl)ethyl phosphate + 4-amino-2-methyl-5-(diphosphooxymethyl)pyrimidine + 2 H(+) = thiamine phosphate + CO2 + diphosphate [RHEA:47848]
  4-methyl-5-(2-phosphooxyethyl)-thiazole + 4-amino-2-methyl-5-(diphosphooxymethyl)pyrimidine + H(+) = thiamine phosphate + diphosphate [RHEA:22328]

Sub-pathway: thiamine diphosphate from thiamine phosphate
Step 1 of 1: thiamine-phosphate kinase (EC 2.7.4.16). Genes: thiL (AX13_02225, A0A014Q9R2)
  thiamine phosphate + ATP = thiamine diphosphate + ADP [RHEA:15913]

Not placed at a step:
Member: phosphomethylpyrimidine synthase (EC 4.1.99.17). Genes: thiC (AX13_09565, A0A014NY59)
  5-amino-1-(5-phospho-beta-D-ribosyl)imidazole + S-adenosyl-L-methionine = 4-amino-2-methyl-5-(phosphooxymethyl)pyrimidine + CO + 5'-deoxyadenosine + formate + L-methionine + 3 H(+) [RHEA:24840]
Member: thiazole synthase (EC 2.8.1.10). Genes: thiG (AX13_03800, A0A014P0B4)
  [ThiS sulfur-carrier protein]-C-terminal-Gly-aminoethanethioate + 2-iminoacetate + 1-deoxy-D-xylulose 5-phosphate = [ThiS sulfur-carrier protein]-C-terminal Gly-Gly + 2-[(2R,5Z)-2-carboxy-4-methylthiazol-5(2H)-ylidene]ethyl phosphate + 2 H2O + H(+) [RHEA:26297]
Member: aminopyrimidine aminohydrolase (EC 3.5.99.2). Genes: AX13_08950 (A0A014MLE1), AX13_14145 (A0A014QCA1)
  4-amino-5-aminomethyl-2-methylpyrimidine + H2O = 4-amino-5-hydroxymethyl-2-methylpyrimidine + NH4(+) [RHEA:31799]
  thiamine + H2O = 5-(2-hydroxyethyl)-4-methylthiazole + 4-amino-5-hydroxymethyl-2-methylpyrimidine + H(+) [RHEA:17509]
Other members. Genes: AX13_03815 (A0A014NJH6), AX13_14355 (A0A014P3U1)

Pathway: thiamine diphosphate biosynthesis (cofactor biosynthesis) in Comamonas aquatica DA1877.
